Protein biosynthesis > mRNA quality control > NGD No-Go Decay > peptidyl-tRNA hydrolase (VMS1)
Durio zibethinus, MapMan bin assignment (PLAZA 5.0)

Identifier: 17.3.3.3
Parent bin: Protein biosynthesis > mRNA quality control > NGD No-Go Decay

Genes assigned to this bin (1):
- Duzib133G0703
